Propanoyl-CoA degradation in Medioppia subpectinata

Class: Metabolic intermediate metabolism. Proteins placed by automatic annotation (unreviewed entries).

Sub-pathway: succinyl-CoA from propanoyl-CoA
Step 1 of 3: propionyl-CoA carboxylase (EC 6.4.1.3). Genes: OSB1V03_LOCUS23267 (A0A7R9M0T3)
  propanoyl-CoA + hydrogencarbonate + ATP = (S)-methylmalonyl-CoA + ADP + phosphate + H(+) [RHEA:23720]
